hormone metabolism > cytokinin
Eucalyptus grandis, MapMan bin assignment (MapMan 3, Phytozome 201)

Identifier: 17.4
Parent bin: hormone metabolism
Child terms with annotated genes: hormone metabolism > cytokinin > synthesis-degradation (32); hormone metabolism > cytokinin > signal transduction (11)

hormone metabolism > cytokinin > synthesis-degradation (32):
6-benzylaminopurine, 6-benzylaminopurine-9-(beta-glucoside), EUGRSUZ_C02668, EUGRSUZ_C02674, EUGRSUZ_C02688, EUGRSUZ_C03157, EUGRSUZ_G01887, LOC104414605, LOC104414741, LOC104414901, LOC104417267, LOC104417272, LOC104417273, LOC104421269, LOC104421270, LOC104424863, LOC104425330, LOC104427947, LOC104429159, LOC104436478, LOC104436479, LOC104439813, LOC104439816, LOC104439818, LOC104439819,
LOC104439822, LOC104439824, LOC104448985, LOC104453788, LOC104454948, XM_030640094.1, zeatin

hormone metabolism > cytokinin > signal transduction (11):
XM_030630087.1, EUGRSUZ_H04628, LOC104444631, LOC104415677, LOC104438390, LOC104421549, LOC104435778, LOC104421547, LOC104434623, EUGRSUZ_B03506, LOC104416069
